L-valine biosynthesis in Gordonia iterans

Class: Amino-acid biosynthesis. Proteins placed by automatic annotation (unreviewed entries).

Sub-pathway: L-valine from pyruvate
Step 1 of 4: acetolactate synthase (EC 2.2.1.6). Genes: iolD (C6V83_00590, A0A2S0KBD0), C6V83_14280 (A0A2S0KHS5)
  2 pyruvate + H(+) = (2S)-2-acetolactate + CO2 [RHEA:25249]
Step 2 of 4: ketol-acid reductoisomerase (NADP(+)) (EC 1.1.1.86); ketol-acid reductoisomerase [NAD(P)(+)] (EC 1.1.1.383). Genes: ilvC (C6V83_14275, A0A2S0KHX4)
  (2R)-2,3-dihydroxy-3-methylbutanoate + NADP(+) = (2S)-2-acetolactate + NADPH + H(+) [RHEA:22068]
  (2R,3R)-2,3-dihydroxy-3-methylpentanoate + NADP(+) = (S)-2-ethyl-2-hydroxy-3-oxobutanoate + NADPH + H(+) [RHEA:13493]
Step 3 of 4: dihydroxy-acid dehydratase (EC 4.2.1.9). Genes: ilvD (C6V83_14300, A0A2S0KHU1)
  (2R)-2,3-dihydroxy-3-methylbutanoate = 3-methyl-2-oxobutanoate + H2O [RHEA:24809]
  (2R,3R)-2,3-dihydroxy-3-methylpentanoate = (S)-3-methyl-2-oxopentanoate + H2O [RHEA:27694]
Step 4 of 4: branched-chain-amino-acid transaminase (EC 2.6.1.42). Genes: C6V83_13020 (A0A2S0KHC8)
  L-leucine + 2-oxoglutarate = 4-methyl-2-oxopentanoate + L-glutamate [RHEA:18321]
  L-isoleucine + 2-oxoglutarate = (S)-3-methyl-2-oxopentanoate + L-glutamate [RHEA:24801]
  L-valine + 2-oxoglutarate = 3-methyl-2-oxobutanoate + L-glutamate [RHEA:24813]

Not placed at a step:
Other members. Genes: C6V83_01660 (A0A2S0KJS2)
